L-methionine biosynthesis via salvage pathway in Sandaracinus amylolyticus

Class: Amino-acid biosynthesis. Proteins placed by automatic annotation (unreviewed entries).

Sub-pathway: S-methyl-5-thio-alpha-D-ribose 1-phosphate from S-methyl-5'-thioadenosine (phosphorylase route)
Step 1 of 1: S-methyl-5'-thioadenosine phosphorylase (EC 2.4.2.28). Genes: mtnP (DB32_002753, A0A0F6SEQ5)
  S-methyl-5'-thioadenosine + phosphate = 5-(methylsulfanyl)-alpha-D-ribose 1-phosphate + adenine [RHEA:11852]

Sub-pathway: L-methionine from S-methyl-5-thio-alpha-D-ribose 1-phosphate
Step 1 of 6: S-methyl-5-thioribose-1-phosphate isomerase (EC 5.3.1.23). Genes: mtnA (DB32_006203, A0A0F6SGP5)
  5-(methylsulfanyl)-alpha-D-ribose 1-phosphate = 5-(methylsulfanyl)-D-ribulose 1-phosphate [RHEA:19989]
Step 2 of 6: methylthioribulose 1-phosphate dehydratase (EC 4.2.1.109). Genes: mtnB (DB32_005117, A0A0F6W5H1)
  5-(methylsulfanyl)-D-ribulose 1-phosphate = 5-methylsulfanyl-2,3-dioxopentyl phosphate + H2O [RHEA:15549]
